L-histidine degradation into L-glutamate in Arboricoccus pini

Class: Amino-acid degradation. Proteins placed by automatic annotation (unreviewed entries).

Sub-pathway: N-formimidoyl-L-glutamate from L-histidine
Step 1 of 3: histidine ammonia-lyase (EC 4.3.1.3). Genes: hutH (SAMN07250955_11349, A0A212RS91)
  L-histidine = trans-urocanate + NH4(+) [RHEA:21232]
Step 2 of 3: urocanate hydratase (EC 4.2.1.49). Genes: hutU (SAMN07250955_11345, A0A212RSH3)
  4-imidazolone-5-propanoate = trans-urocanate + H2O [RHEA:13101]
Step 3 of 3: imidazolonepropionase (EC 3.5.2.7). Genes: hutI (SAMN07250955_11348, A0A212RSG2)
  4-imidazolone-5-propanoate + H2O = N-formimidoyl-L-glutamate [RHEA:23660]
